Organism: Arabidopsis thaliana Ler
Source: LerCyc enzyme list, placed on PMN pathways by enzyme name (computationally predicted pathway/genome database)

Steps:
1. 2 ATP + L-glutamine + hydrogen carbonate + H2O => L-glutamate + carbamoyl phosphate + 2 ADP + phosphate + 2 H+ (EC 6.3.5.5)
   enzyme: carbamoyl phosphate synthetase, encoded by GENE-AXX17_AT3G30260, GENE-AXX17_AT3G19210, GENE-AXX17_AT1G30290
2. L-aspartate + carbamoyl phosphate => H+ + N-carbamoyl-L-aspartate + phosphate (EC 2.1.3.2)
   enzyme: aspartate carbamoyltransferase, encoded by GENE-AXX17_AT3G21670
3. H+ + N-carbamoyl-L-aspartate => (S)-dihydroorotate + H2O (EC 3.5.2.3)
   enzyme: dihydroorotase, encoded by GENE-AXX17_AT4G26610
4. an electron-transfer quinone + (S)-dihydroorotate [in] => an electron-transfer quinol + orotate [in] (EC 1.3.5.2; location: inner membrane (sensu Gram-negative Bacteria))
   enzyme: dihydroorotate dehydrogenase, encoded by GENE-AXX17_AT5G22850, GENE-AXX17_ATUG04390
5. 5-phospho-α-D-ribose 1-diphosphate + orotate => orotidine 5'-phosphate + diphosphate (EC 2.4.2.10)
   enzyme: orotate phosphoribosyltransferase, encoded by GENE-AXX17_AT3G48900
6. orotidine 5'-phosphate + H+ => UMP + CO2 (EC 4.1.1.23)
   enzyme: orotidine-5'-phosphate decarboxylase, encoded by GENE-AXX17_AT3G48900

Genes (8): GENE-AXX17_AT3G30260, GENE-AXX17_AT3G19210, GENE-AXX17_AT1G30290, GENE-AXX17_AT3G21670, GENE-AXX17_AT4G26610, GENE-AXX17_AT5G22850, GENE-AXX17_ATUG04390, GENE-AXX17_AT3G48900

This is the pathway UMP biosynthesis I

Identifier: PWY-5686
Synonyms: uridine-5'-phosphate biosynthesis I; de novo biosynthesis of uridine-5'-phosphate I; de novo biosynthesis of uridine-5'-monophosphate I
Pathway class: UMP Biosynthesis
Part of: superpathway of pyrimidine deoxyribonucleotides de novo biosynthesis; superpathway of pyrimidine ribonucleotides de novo biosynthesis
Linked pathways: UMP -> UTP and CTP de novo biosynthesis; L-aspartate -> L-aspartate biosynthesis; L-glutamine -> L-glutamine biosynthesis I
Evidence in the reference record: experimental

Summary (from the reference record of this pathway):
General background: Besides purines (see superpathway of purine nucleotides de novo biosynthesis I) pyrimidines represent the other class of nucleotides found in all living organisms. Pyrimidines belong to the most important cellular components involved in growth, development and reproduction of plants as well as a large number of essential metabolic progressions such as interconversions from sugar to polysaccharides to glycoproteins and phospholipids [PMID 12369616] [PMID 14977572] [PMID 16024685] [PMID 16669783]. The de novo biosynthesis of pyrimidine nucleotide (this pathway) appears to be one of the most ancient biochemical pathways as it is evolutionary conserved in all species. Although the enzymatic steps in this pathway are conserved throughout all living beings some differences in the enzymes are perceptible between plants and other organisms. While in plants the first three steps are catalyzed by three different proteins such as in bacteria mammals proceed via one multifunctional protein, i.e. CAD (Carbamoylphosphate/synthase-Aspartate/transcarbamoylase-Dihydroorotase) [PMID 8619816]. But then, the last two steps of the pathway are carried out by a bi-functional enzyme in plants and mammals (UMP synthetase) [PMID 2876681] [PMID 9490773] whereas bacteria express two separate proteins for that purpose. Insofar, the plant pathway in terms of enzymes resembles a chimera between prokaryotes and other eukaryotic organisms. All the enzymatic steps but one takes place in the chloroplast [PMID 16664505]. The one exception is the reaction catalyzed by dihydroorotate dehydrogenase, forming orotate (OA) from dihydroorotate (DHO) that has been found to occur in the mitochondria. Therefore the de novo pyrimidine biosynthesis pathway is distributed between two different subcellular locations implying the involvement of transporters. These transporters have to organize the transport of DHO into and OR out of the mitochondria to provide the UMP synthase with the substrate for the final reaction that forms UMP. So far, none of those transporters have been identified yet but recent research concerning a large family of nucleoside transporters in Arabidopsis thaliana indicate that some of them may be functional complementary to transporters involved in yeast pyrimidine metabolism such as the yeast uracil permease [PMID 12810710]. About the pathway: The de novo pyrimidine nucleotide biosynthetic pathway comprises of six enzymatic steps converting carbamoyl phosphate (CP), aspartate and 5-phosphoribosyl-1-pyrophosphate (PRPP) to the first pyrimidin, i.e. uridine-5'-monophosphate (UMP). The first enzyme, carbamoylphosphate synthase (CPSase) forms carbamoyl-phosphate which is not only an intermediate of pyrimidine synthesis but also a precursor for arginine biosynthesis I (via L-ornithine). The CPAse in plants consists of two subunits which are encoded by different genes. The small subunit (CarA - At3g27740) of CPAse exhibits glutamine amidotransferase activity (EC 6.3.5.5) whereas the large subunit (CarB - At1g29900) catalyzes the CPAse reaction (see ammonium + CO2 + 2 ATP + H2O → carbamoyl-phosphate + 2 ADP + phosphate + 3 H+) and is discussed as having regulatory properties. However, the enzyme has not yet been isolated and functionally characterized in Arabidosis. The next step catalyzed by aspartate transcarbamoylase (ATCase) condensates CP with aspartate and forms carbamoylaspartate (CA) [PMID 8041358] which is cyclizised in the following reaction top form the pyrimidine ring in dihydroorotate. The cDNA of Arabidopsis thaliana encoding for the corresponding enzyme, i.e. dihydroorotase has been isolated but remains to be characterized. The dihydroorotic dehydrogenase, the enzyme oxidizing dihydroorotate to yield orotate has been identified in Arabidopsis by functional complementation of auxotrophic yeast mutants [PMID 1303803] and its purified form shown to be structurally and biochemically different from the corresponding animal enzyme [PMID 12372626]. The final two steps, the condensation of orotate with PRPP forming orotidine 5'-monophosphate (OMP) followed by the decarboylation or OMP to finally form UMP is carried out by the bi-functional UMP synthase. The gene encoding this enzyme merges orotate phosphoribosyltransferase activity (5'-domain) and orotidylate decarboxylase acitivity (3'-domain) which has been shown by functional complementation in yeast mutants deficient in either one of those activities [PMID 8041358]. This step is considered as the rate-limiting step of the overall de novo biosynthesis of pyrimidine nucleotides [PMID 9490773].
